# Mismatch repair - Mucilaginibacter empetricola
KEGG pathway memp03430
Organism: Mucilaginibacter empetricola (Prokaryotes > Bacteria > Bacteroidota > Mucilaginibacter)
The steps and any description are KEGG's general ones. This genome's genes are matched to them by orthology.
Only part of this genome's gene assignments is listed here.
Class: Genetic Information Processing > Replication and repair

[Genes]
  dnaN (HDF24_23535): DNA polymerase III subunit beta [K02338; EC 2.7.7.7]
